# Cytoskeleton organisation > plastid movement > WEB1-PMI2 actin filament reorganisation complex > component WEB1

Organism: Saccharum spontaneum
Source: MapMan bin assignment (PLAZA 5.0)

Genes assigned to this bin (5):
Sspon.01G0011770-1A Sspon.01G0011770-2C Sspon.02G0033970-1B Sspon.01G0011770-1P Sspon.02G0033970-2C

Identifier: 20.5.7.1
Parent bin: Cytoskeleton organisation > plastid movement > WEB1-PMI2 actin filament reorganisation complex
